A KEGG organism pathway
Organism: Acinetobacter chinensis (Prokaryotes > Bacteria > other Gammaproteobacteria > Acinetobacter)
Derived from the reference map by orthology, which does not show that the pathway is active here.

Reactions:
  Chloroacetaldehyde => Chloroacetic acid. Chloroacetaldehyde + NAD+ + H2O <=> Chloroacetic acid + NADH + H+ (R05286, EC 1.2.1.3). Catalysed by aldehyde dehydrogenase (NAD+): CDG60_14160.
  trans-3-Chloro-2-propene-1-ol => trans-3-Chloroallyl aldehyde. trans-3-Chloro-2-propene-1-ol + NAD+ <=> trans-3-Chloroallyl aldehyde + NADH + H+ (R05233, EC 1.1.1.1). Catalysed by S-(hydroxymethyl)glutathione dehydrogenase / alcohol dehydrogenase: CDG60_09345; alcohol dehydrogenase: CDG60_10520.
  trans-3-Chloroallyl aldehyde => trans-3-Chloroacrylic acid. trans-3-Chloroallyl aldehyde + H2O <=> trans-3-Chloroacrylic acid + 2 H+ (R05237, EC 1.2.1.3). Catalysed by aldehyde dehydrogenase (NAD+): CDG60_14160.
  cis-3-Chloro-2-propene-1-ol => cis-3-Chloroallyl aldehyde. cis-3-Chloro-2-propene-1-ol + NAD+ <=> cis-3-Chloroallyl aldehyde + NADH + H+ (R05234, EC 1.1.1.1). Catalysed by S-(hydroxymethyl)glutathione dehydrogenase / alcohol dehydrogenase: CDG60_09345; alcohol dehydrogenase: CDG60_10520.
  cis-3-Chloroallyl aldehyde => cis-3-Chloroacrylic acid. cis-3-Chloroallyl aldehyde + H2O <=> cis-3-Chloroacrylic acid + 2 H+ (R05238, EC 1.2.1.3). Catalysed by aldehyde dehydrogenase (NAD+): CDG60_14160.

The pathway described above: Chloroalkane and chloroalkene degradation - Acinetobacter chinensis
KEGG pathway achi00625
Class: Metabolism > Xenobiotics biodegradation and metabolism
